Pathway: Cyanoamino acid metabolism - Gulosibacter sediminis
KEGG pathway gsd00460
Organism: Gulosibacter sediminis (Prokaryotes > Bacteria > Actinomycetota > Gulosibacter)
Projected from a reference pathway through KEGG orthologs, so not all of it need apply to this organism.
Class: Metabolism > Metabolism of other amino acids

## Reactions
alpha-Aminopropiononitrile => Alanine. alpha-Aminopropiononitrile + 2 H2O <=> Alanine + Ammonia (R03542, EC 3.5.5.1). Catalysed by nitrilase: M3M28_10880.
gamma-Amino-gamma-cyanobutanoate => Glutamate. gamma-Amino-gamma-cyanobutanoate + 2 H2O <=> Glutamate + Ammonia (R01887, EC 3.5.5.1). Catalysed by nitrilase: M3M28_10880.
L-Asparagine => L-Aspartate. L-Asparagine + H2O <=> L-Aspartate + Ammonia (R00485, EC 3.5.1.1). Catalysed by L-asparaginase: M3M28_08835.
Glycine <=> L-Serine. 5,10-Methylenetetrahydrofolate + Glycine + H2O <=> Tetrahydrofolate + L-Serine (R00945, EC 2.1.2.1). Catalysed by glycine hydroxymethyltransferase: M3M28_09350.
